Folate biosynthesis - Aquabacterium olei
KEGG pathway aon00790
Organism: Aquabacterium olei (Prokaryotes > Bacteria > Betaproteobacteria > Aquabacterium)
Genes are placed on KEGG's reference pathway by orthology. The organism may not use every step.
Class: Metabolism > Metabolism of cofactors and vitamins

Tetrahydrofolate biosynthesis, GTP => THF (module M00126, complete in this genome):
1) GTP => Formamidopyrimidine nucleoside triphosphate. GTP + H2O <=> Formamidopyrimidine nucleoside triphosphate (R00428, EC 3.5.4.16). Catalysed by GTP cyclohydrolase IA: DEH84_04665.
2) Formamidopyrimidine nucleoside triphosphate => 2,5-Diaminopyrimidine nucleoside triphosphate. Formamidopyrimidine nucleoside triphosphate + H2O <=> 2,5-Diaminopyrimidine nucleoside triphosphate + Formate (R05046, EC 3.5.4.16). Catalysed by GTP cyclohydrolase IA: DEH84_04665.
3) 2,5-Diaminopyrimidine nucleoside triphosphate <=> 2,5-Diamino-6-(5'-triphosphoryl-3',4'-trihydroxy-2'-oxopentyl)-amino-4-oxopyrimidine (R05048, EC 3.5.4.16). Catalysed by GTP cyclohydrolase IA: DEH84_04665.
4) 2,5-Diamino-6-(5'-triphosphoryl-3',4'-trihydroxy-2'-oxopentyl)-amino-4-oxopyrimidine => 7,8-Dihydroneopterin 3'-triphosphate. 7,8-Dihydroneopterin 3'-triphosphate + H2O <=> 2,5-Diamino-6-(5'-triphosphoryl-3',4'-trihydroxy-2'-oxopentyl)-amino-4-oxopyrimidine (R04639, EC 3.5.4.16). Catalysed by GTP cyclohydrolase IA: DEH84_04665.
5) 7,8-Dihydroneopterin 3'-triphosphate => Dihydroneopterin phosphate. 7,8-Dihydroneopterin 3'-triphosphate + H2O <=> Dihydroneopterin phosphate + Diphosphate (R04638, EC 3.6.1.67). Catalysed by dihydroneopterin triphosphate diphosphatase: DEH84_12505.
6) Dihydroneopterin phosphate => 7,8-Dihydroneopterin. Reaction R04621. No gene is listed for this step.
  Alternative to steps 5-6: 7,8-Dihydroneopterin 3'-triphosphate => 7,8-Dihydroneopterin. 7,8-Dihydroneopterin 3'-triphosphate + 3 H2O <=> 7,8-Dihydroneopterin + 3 Orthophosphate (R04620, EC 3.1.3.1). Catalysed by alkaline phosphatase: DEH84_04395; alkaline phosphatase D: DEH84_01725, DEH84_02530, DEH84_07235.
7) 7,8-Dihydroneopterin => 6-(Hydroxymethyl)-7,8-dihydropterin. 7,8-Dihydroneopterin <=> Glycolaldehyde + 6-(Hydroxymethyl)-7,8-dihydropterin (R03504, EC 4.1.2.25). Catalysed by 7,8-dihydroneopterin aldolase/epimerase/oxygenase: DEH84_18980, DEH84_02560.
8) 6-(Hydroxymethyl)-7,8-dihydropterin => 6-Hydroxymethyl-7,8-dihydropterin diphosphate. ATP + 6-(Hydroxymethyl)-7,8-dihydropterin <=> AMP + 6-Hydroxymethyl-7,8-dihydropterin diphosphate (R03503, EC 2.7.6.3). Catalysed by 2-amino-4-hydroxy-6-hydroxymethyldihydropteridine diphosphokinase: folK (DEH84_09890).
9) From the product of step 7: 6-(Hydroxymethyl)-7,8-dihydropterin => Dihydropteroate. 6-(Hydroxymethyl)-7,8-dihydropterin + 4-Aminobenzoate <=> Dihydropteroate + H2O (R03066, EC 2.5.1.15). Catalysed by dihydropteroate synthase: folP (DEH84_09420).
10) From the product of step 8: 6-Hydroxymethyl-7,8-dihydropterin diphosphate => Dihydropteroate. 6-Hydroxymethyl-7,8-dihydropterin diphosphate + 4-Aminobenzoate <=> Diphosphate + Dihydropteroate (R03067, EC 2.5.1.15). Catalysed by dihydropteroate synthase: folP.
11) Dihydropteroate => Dihydrofolate. ATP + Dihydropteroate + L-Glutamate <=> ADP + Orthophosphate + Dihydrofolate (R02237, EC 6.3.2.12, 6.3.2.17). Catalysed by dihydrofolate synthase / folylpolyglutamate synthase: DEH84_12185.
12) Dihydrofolate <=> Tetrahydrofolate. Tetrahydrofolate + NAD+ <=> Dihydrofolate + NADH + H+ (R00936, EC 1.5.1.3). Catalysed by dihydrofolate reductase: DEH84_10680. Alternatively: Tetrahydrofolate + NADP+ <=> Dihydrofolate + NADPH + H+ (R00939, EC 1.5.1.3). Catalysed by dihydrofolate reductase: DEH84_10680.

PreQ1 biosynthesis, GTP => 7-Aminomethyl-7-deazaguanine (module M00988, complete in this genome):
1) GTP => Formamidopyrimidine nucleoside triphosphate. Reaction R00428 (DEH84_04665), as in step 1 of module M00126.
2) Formamidopyrimidine nucleoside triphosphate => 2,5-Diaminopyrimidine nucleoside triphosphate. Reaction R05046 (DEH84_04665), as in step 2 of module M00126.
3) 2,5-Diaminopyrimidine nucleoside triphosphate => 2,5-Diamino-6-(5'-triphosphoryl-3',4'-trihydroxy-2'-oxopentyl)-amino-4-oxopyrimidine. Reaction R05048 (DEH84_04665), as in step 3 of module M00126.
4) 2,5-Diamino-6-(5'-triphosphoryl-3',4'-trihydroxy-2'-oxopentyl)-amino-4-oxopyrimidine => 7,8-Dihydroneopterin 3'-triphosphate. Reaction R04639 (DEH84_04665), as in step 4 of module M00126.
5) 7,8-Dihydroneopterin 3'-triphosphate => 6-Carboxy-5,6,7,8-tetrahydropterin. 7,8-Dihydroneopterin 3'-triphosphate + H2O <=> 6-Carboxy-5,6,7,8-tetrahydropterin + Acetaldehyde + Triphosphate (R09959, EC 4.1.2.50). Catalysed by 6-pyruvoyltetrahydropterin/6-carboxytetrahydropterin synthase: DEH84_00165, DEH84_02900.
6) 6-Carboxy-5,6,7,8-tetrahydropterin => 7-Carboxy-7-carbaguanine. 6-Carboxy-5,6,7,8-tetrahydropterin <=> 7-Carboxy-7-carbaguanine + Ammonia (R10002, EC 4.3.99.3). Catalysed by 7-carboxy-7-deazaguanine synthase: queE (DEH84_02895).
7) 7-Carboxy-7-carbaguanine => 7-Cyano-7-carbaguanine. 2 ATP + Ammonia + 7-Carboxy-7-carbaguanine <=> 2 AMP + 2 Diphosphate + 7-Cyano-7-carbaguanine (R09978, EC 6.3.4.20). Catalysed by 7-cyano-7-deazaguanine synthase: queC (DEH84_14020).
8) 7-Cyano-7-carbaguanine => 7-Aminomethyl-7-carbaguanine. 7-Aminomethyl-7-carbaguanine + 2 NADP+ <=> 7-Cyano-7-carbaguanine + 2 NADPH + 2 H+ (R07605, EC 1.7.1.13). Catalysed by 7-cyano-7-deazaguanine reductase: DEH84_09605.

Molybdenum cofactor biosynthesis, GTP => molybdenum cofactor (module M00880, complete in this genome):
1) GTP => (8S)-3',8-Cyclo-7,8-dihydroguanosine 5'-triphosphate. GTP + S-Adenosyl-L-methionine + Reduced acceptor <=> (8S)-3',8-Cyclo-7,8-dihydroguanosine 5'-triphosphate + 5'-Deoxyadenosine + L-Methionine + Acceptor (R09394, EC 4.1.99.22). Catalysed by GTP 3',8-cyclase: moaA (DEH84_18220), moaA (DEH84_09675).
2) (8S)-3',8-Cyclo-7,8-dihydroguanosine 5'-triphosphate => Precursor Z. (8S)-3',8-Cyclo-7,8-dihydroguanosine 5'-triphosphate + H2O <=> Precursor Z + Diphosphate (R11372, EC 4.6.1.17). Catalysed by cyclic pyranopterin monophosphate synthase: moaC (DEH84_02005).
3) Precursor Z => Molybdopterin. Precursor Z + 2 Thiocarboxy-[sulfur-carrier protein] <=> Molybdopterin + 2 Sulfur-carrier protein (R09395, EC 2.8.1.12). Catalysed by molybdopterin synthase catalytic subunit: DEH84_11375.
4) Molybdopterin => Adenylated molybdopterin. ATP + Molybdopterin <=> Diphosphate + Adenylated molybdopterin (R09726, EC 2.7.7.75). Catalysed by molybdopterin adenylyltransferase: DEH84_09835.
5) Adenylated molybdopterin => Molybdoenzyme molybdenum cofactor. Adenylated molybdopterin + Molybdate <=> Molybdoenzyme molybdenum cofactor + AMP + H2O (R09735, EC 2.10.1.1). Catalysed by molybdopterin molybdotransferase: DEH84_11380.

Further reactions:
  GTP => 2,5-Diamino-6-(5-phospho-D-ribosylamino)pyrimidin-4(3H)-one. GTP + 4 H2O <=> Formate + 2,5-Diamino-6-(5-phospho-D-ribosylamino)pyrimidin-4(3H)-one + 2 Orthophosphate (R00425, EC 3.5.4.25). Catalysed by GTP cyclohydrolase II: ribA (DEH84_09110); 3,4-dihydroxy 2-butanone 4-phosphate synthase / GTP cyclohydrolase II: ribB (DEH84_03275).
  7,8-Dihydroneopterin 3'-triphosphate => 6-Pyruvoyltetrahydropterin. 7,8-Dihydroneopterin 3'-triphosphate <=> 6-Pyruvoyltetrahydropterin + Triphosphate (R04286, EC 4.2.3.12). Catalysed by 6-pyruvoyltetrahydropterin/6-carboxytetrahydropterin synthase: DEH84_00165, DEH84_02900.
  7,8-Dihydroneopterin => 7,8-Dihydroxanthopterin. 7,8-Dihydroneopterin + Oxygen <=> 7,8-Dihydroxanthopterin + Formate + Glycolaldehyde (R11037, EC 1.13.11.81). Catalysed by 7,8-dihydroneopterin aldolase/epimerase/oxygenase: DEH84_18980, DEH84_02560.
  7,8-Dihydroneopterin <=> 7,8-Dihydromonapterin (R11073, EC 5.1.99.8). Catalysed by 7,8-dihydroneopterin aldolase/epimerase/oxygenase: DEH84_18980, DEH84_02560.
  Dihydrofolate <=> Folate. Dihydrofolate + NAD+ <=> Folate + NADH + H+ (R02235, EC 1.5.1.3). Catalysed by dihydrofolate reductase: DEH84_10680.
  Folate => Tetrahydrofolate. Tetrahydrofolate + 2 NAD+ <=> Folate + 2 NADH + 2 H+ (R00937, EC 1.5.1.3). Catalysed by dihydrofolate reductase: DEH84_10680.
  Tetrahydrofolate <=> THF-L-glutamate. ATP + Tetrahydrofolate + L-Glutamate <=> ADP + Orthophosphate + THF-L-glutamate (R00942, EC 6.3.2.17). Catalysed by dihydrofolate synthase / folylpolyglutamate synthase: DEH84_12185.
  Folate => Tetrahydrofolate. Tetrahydrofolate + 2 NADP+ <=> Folate + 2 NADPH + 2 H+ (R00940, EC 1.5.1.3). Catalysed by dihydrofolate reductase: DEH84_10680.
  Dihydrofolate <=> Folate. Dihydrofolate + NADP+ <=> Folate + NADPH + H+ (R02236, EC 1.5.1.3). Catalysed by dihydrofolate reductase: DEH84_10680.
  4a-Hydroxytetrahydrobiopterin => Dihydrobiopterin. 4a-Hydroxytetrahydrobiopterin <=> Dihydrobiopterin + H2O (R04734, EC 4.2.1.96). Catalysed by 4a-hydroxytetrahydrobiopterin dehydratase: DEH84_13330.
  7,8-Dihydrobiopterin => Tetrahydrobiopterin. Tetrahydrobiopterin + NADP+ <=> 7,8-Dihydrobiopterin + NADPH + H+ (R11765, EC 1.5.1.3). Catalysed by dihydrofolate reductase: DEH84_10680.
  Molybdoenzyme molybdenum cofactor => Guanylyl molybdenum cofactor. Molybdoenzyme molybdenum cofactor + GTP <=> Guanylyl molybdenum cofactor + Diphosphate (R11581, EC 2.7.7.77). Catalysed by molybdenum cofactor guanylyltransferase: mobA (DEH84_09680).
  Molybdoenzyme molybdenum cofactor => Cytidylyl molybdenum cofactor. Molybdoenzyme molybdenum cofactor + CTP <=> Cytidylyl molybdenum cofactor + Diphosphate (R11582, EC 2.7.7.76). Catalysed by molybdenum cofactor cytidylyltransferase: DEH84_17595.
  Chorismate => 4-Amino-4-deoxychorismate. Chorismate + L-Glutamine <=> 4-Amino-4-deoxychorismate + L-Glutamate (R01716, EC 2.6.1.85). Catalysed by para-aminobenzoate synthetase / 4-amino-4-deoxychorismate lyase: pabB (DEH84_18910), DEH84_11095.
  4-Amino-4-deoxychorismate => 4-Aminobenzoate. 4-Amino-4-deoxychorismate <=> 4-Aminobenzoate + Pyruvate (R05553, EC 4.1.3.38). Catalysed by para-aminobenzoate synthetase / 4-amino-4-deoxychorismate lyase: pabB, DEH84_11095.
  7,8-Dihydromethanopterin => 5,6,7,8-Tetrahydromethanopterin. 5,6,7,8-Tetrahydromethanopterin + Acceptor <=> 7,8-Dihydromethanopterin + Reduced acceptor (R10802, EC 1.5.99.15). Catalysed by dihydromethanopterin reductase (acceptor): DEH84_18975.
  5-Phospho-alpha-D-ribose 1-diphosphate + 4-Hydroxybenzoate => 4-(beta-D-Ribofuranosyl)phenol 5'-phosphate. 5-Phospho-alpha-D-ribose 1-diphosphate + 4-Hydroxybenzoate <=> 4-(beta-D-Ribofuranosyl)phenol 5'-phosphate + CO2 + Diphosphate (R11102, EC 2.4.2.54). Catalysed by beta-ribofuranosylaminobenzene 5'-phosphate synthase: DEH84_19010.
  THF-polyglutamate <=> THF-polyglutamate. ATP + THF-polyglutamate(n) + L-Glutamate <=> ADP + Orthophosphate + THF-polyglutamate(n+1) (R04241, EC 6.3.2.17). Catalysed by dihydrofolate synthase / folylpolyglutamate synthase: DEH84_12185.

Modules complete in this genome:
  Tetrahydrofolate biosynthesis, GTP => THF (M00126)
  Molybdenum cofactor biosynthesis, GTP => molybdenum cofactor (M00880)
  PreQ1 biosynthesis, GTP => 7-Aminomethyl-7-deazaguanine (M00988)
